A KEGG organism pathway
Organism: Maribellus comscasis (Prokaryotes > Bacteria > Bacteroidota > Maribellus)
Projected from a reference pathway through KEGG orthologs, so not all of it need apply to this organism.

## Reactions
- 3-Chloro-2-methyldienelactone => 3-Chloro-2-methylmaleylacetate. 3-Chloro-2-methyldienelactone + H2O <=> 3-Chloro-2-methylmaleylacetate (R09220, EC 3.1.1.45). Catalysed by carboxymethylenebutenolidase: GM418_10065.
- 2-Chloro-5-methyl-cis-dienelactone => 2-Chloro-5-methylmaleylacetate. 2-Chloro-5-methyl-cis-dienelactone + H2O <=> 2-Chloro-5-methylmaleylacetate (R09222, EC 3.1.1.45). Catalysed by carboxymethylenebutenolidase: GM418_10065.

Name of this pathway: Toluene degradation - Maribellus comscasis
KEGG pathway mcos00623
Class: Metabolism > Xenobiotics biodegradation and metabolism
